Target: Ntsr1
Organism: Mus musculus (translated from human by orthology)
Evidence: text mining, prediction, high-throughput screens or automatic expansion of pathway diagrams; not curated as such by hand
Identifier: O88319
Protein name: Neurotensin receptor type 1

Text-mined or predicted regulation:
1. Tcf7l2 induces transcription of Ntsr1 [TFactS, DoRothEA confidence D; PMID 16299383]
2. Transcription factors without a cited paper, each regulates transcription of Ntsr1: Ctcf, Egr1, Ets1, Fos, Foxa1, Gata3, Hnf4a, Mitf, Runx1, Stat1, Tfap2c [PAZAR, DoRothEA confidence D]; Gata2 [ENCODE-proximal, PAZAR, DoRothEA confidence D]; Mbd2, Nr1h2, Zc3h8 [ReMap, DoRothEA confidence D]